superpathway of anthocyanin biosynthesis (from pelargonidin 3-O-glucoside)

Organism: Citrullus lanatus subsp. vulgaris cv. Charleston Gray
Source: WatermelonCyc enzyme list, placed on PMN pathways by enzyme name (computationally predicted pathway/genome database)

Identifier: PWY-5312
Pathway class: Anthocyanin Biosynthesis
Sub-pathways: pelargonidin conjugates biosynthesis; salvianin biosynthesis
Expected taxonomic range: Spermatophyta
Expected taxonomic range: Magnoliopsida
References: PMID 11809447, 10066805, 10845463, 12481098, 15842621, 15165190, 11905966, 751641, 11598135

Summary (from the reference record of this pathway):
General background: The superpathway of anthocyanin biosynthesis that originates from pelargonidin 3-O-glucoside comprises the formation of compounds such as salvianin, anthocyanidin sophoroside and pelargondin conjugates. Those anthocyanins contribute to the wide variation of flower colors in various species being likewise attractive for pollinating insects and floriculturists. Salvianin, the predominant anthocyanin causing the scarlet flower coloration of Salvia splendens has two malonyl groups linked to the 4" and 6"-hydroxyl groups of the 5-glucosyl moiety [PMID 11809447]. Its biosynthesis represents a species-specific variety of the decoration of pelargonin that involves glucosylation and aromatic and aliphatic acylation to increase stability, solubility and color variation of the chromophoric anthocyanins [PMID 10066805] [PMID 10845463]. Anthocyanins are produced in two distinguished sets of reactions, the first one (early-stage) leading to the first stable anthocyanidin, i.e. anthocyanidin-3-O-glucosides and the second one (late-stage) comprising further modification of those compounds such as glycosylation, acylation and methylation. These late-stage reactions are concerned with fine adjustment for a variety of floral color which is diverse and less understood than the steps involved in the early-stage reactions [PMID 10066805] [PMID 10845463]. The decoration of pelargonidin is typical for a variety of plants such as Perilla frutescens, Verbena hybrida, Silene dioica [PMID 10066805] and Dahlia variabilis [PMID 12481098]. Many of the above mentioned plants are characterized by anthocyanins that are intermediately 5-O-glucosylated. Antocyanidins often occur as sophoroside, i.e. a diglucoside that consists of glucose attached to the 2''-O-position of the 3-O-glucose moiety of anthocyanidins. The anthocyanidin that confers the bright blue color to Ipomoea nil (a member of the Convolvulacea) is a sophoroside that forms a complex with several caffeoyl residues, known as Wedding Bells Anthocyanin (HBA). Reddish-brown flowers of dusky mutants of Ipomoea nil contain Heavenly Blue Antocyanin (WBA) representing the most favorite flower hue for Japanese floriculturists [PMID 15842621]. About the pathways: Salvianin Pelargonidin 3-O-β-D-glucoside represents the starting compound that is stepwise converted into bisdemalonylsalvianin, the precursor for the aliphatic acylation with malonyl-CoA. Those reactions involve 5-O-glucosylation [PMID 10066805] and 3-aromatic acylation with caffeic acid [PMID 10845463] which may proceed via two parallel pathway branches. Bisdemalonylsalvianin is further malonylated twice on its 5-O-glucosidic moiety which is carried out by two different regio-specific malonyltransferases [PMID 11598135] [PMID 15165190]. Pelargonidin conjugates The 5-O-glucosylation of anthocyanidin-3-O-glucosides, catalyzed by the anthocyanin 5-O-glucosyltransferase (5-GT) does not significantly change the color of anthocyanins but is important for further modification of anthocyanin molecules [PMID 11905966] [PMID 10066805]. A significant contribution to intensification of color and color shift towards blue is accomplished by aromatic acylation with hydroxycinnamic acids of the anthocyanin molecules due to a bathochromic shift. The enzyme catalyzing this step, anthocyanin 3-O-glucoside-6"-O-acyltransferase has been characterized in Perilla frutescens [PMID 10845463]. The exact metabolic succession of aromatic acylation (C-ring 3-position, A-ring 5-position) of the anthocyanin glucosides (mono-, diglucoside) is not known and may depend on the species involved. The malonylation of anthocyanins, for instance catalyzed by the anthocyanidin 3-O-glucoside-6"-O-malonyltransferase [PMID 12481098] generally occurs under strict regiocontrol during the late stage of their biosynthesis. Other modifications of the anthocyanins involve further glycosylations catalyzed by anthocyanidin 3-O-glucoside-6"-O-rhamnosyltransferase and anthocyanidin 3-O-rutinoside-5-O-glucosyltransferase [PMID 751641]. Anthocyanin sophoroside The crucial step in the formation of anthocyanidin sophoroside as precursors for HBA and WBA in Ipomoea is catalyzed by the anthocyanidin 3-O-glucoside 2-O''-glucosyltransferase (3GGT). The enzyme adds glucose to anthocyanidin 3-glucosides at the 2''-O-position of the glucose moiety forming the corresponding sophorosides. Although the enzyme accepts all three major anthocyanidin 3-O-glucoside, anthocyanidin 3,5-diglucoside are not suitable substrates for the 3GGT [PMID 15842621].

Steps:
1. UDP-α-D-glucose + pelargonidin-3-O-β-D-glucoside => pelargonidin 3-O-sophoroside + UDP + H+ (EC 2.4.1.-; RXN-8177)
   enzyme: anthocyanidin 3-O-glucoside 2''-O-glucosyltransferase, encoded by CLCG00G001810, CLCG00G001820
[pelargonidin conjugates biosynthesis]
2. UDP-β-L-rhamnose + pelargonidin-3-O-β-D-glucoside => pelargonidin-3-O-rutinoside + UDP + H+ (EC 2.4.1.-; RXN-7830)
   no enzyme is linked to this step in the database
3. UDP-α-D-glucose + pelargonidin-3-O-rutinoside => pelargonidin-3-O-rutinoside-5-O-β-D-glucoside + UDP + H+ (EC 2.4.1.116; RXN-7832)
   no enzyme is linked to this step in the database
4. pelargonidin-3-O-β-D-glucoside + UDP-α-D-glucose => pelargonidin-3,5-di-O-β-D-glucoside + UDP (EC 2.4.1; RXN-7828)
   no enzyme is linked to this step in the database
5. pelargonidin-3-O-β-D-glucoside + malonyl-CoA => pelargonidin-3-O-(6-O-malonyl-β-D-glucoside) + coenzyme A (EC 2.3.1.171; RXN-7834)
   no enzyme is linked to this step in the database
6. pelargonidin-3-O-β-D-glucoside + (E)-caffeoyl-CoA => pelargonidin 3-O-β-D-caffeoylglucoside + pelargonidin 3-O-β-D-caffeoylglucoside + coenzyme A (EC 2.3.1; RXN-7997)
   no enzyme is linked to this step in the database
7. (E)-4-coumaroyl-CoA + pelargonidin-3-O-β-D-glucoside => pelargonidin 3-O-β-D-p-coumaroylglucoside + coenzyme A (EC 2.3.1.-; RXN-7998)
   enzyme: anthocyanidin 3-O-glucoside 6''-O-acyltransferase, encoded by CLCG00G002800, CLCG08G017420, CLCG06G001610
[salvianin biosynthesis]
8. UDP-α-D-glucose + pelargonidin 3-O-β-D-caffeoylglucoside => bisdemalonylsalvianin + UDP (EC 2.4.1; RXN-8140)
   no enzyme is linked to this step in the database
   follows step 6
9. pelargonidin-3,5-di-O-β-D-glucoside + (E)-caffeoyl-CoA => bisdemalonylsalvianin + coenzyme A (EC 2.3.1; RXN-8138)
   no enzyme is linked to this step in the database
   follows step 4
10. bisdemalonylsalvianin + malonyl-CoA => coenzyme A + monodemalonylsalvianin (EC 2.3.1.172; 2.3.1.172-RXN)
   enzyme: malonyl-CoA:pelargonidin-3-O-(6-caffeoyl-beta-D-glucoside)-5-O-beta-D-glucoside 6-O-malonyltransferase, encoded by CLCG11G004800
   follows step 8
11. monodemalonylsalvianin + malonyl-CoA => salvianin + coenzyme A (EC 2.3.1.214; RXN-8139)
   no enzyme is linked to this step in the database

Genes (6): CLCG00G001810, CLCG00G001820, CLCG00G002800, CLCG08G017420, CLCG06G001610, CLCG11G004800
